Phosphatidylethanolamine biosynthesis in Hymenobacter glacialis

Class: Phospholipid metabolism. Proteins placed by automatic annotation (unreviewed entries).

Sub-pathway: phosphatidylethanolamine from CDP-diacylglycerol
Step 2 of 2: phosphatidylserine decarboxylase (EC 4.1.1.65). Genes: psd (BEN48_10400, A0A1G1TAS1)
  a 1,2-diacyl-sn-glycero-3-phospho-L-serine + H(+) = a 1,2-diacyl-sn-glycero-3-phosphoethanolamine + CO2 [RHEA:20828]
